A KEGG organism pathway
Organism: Denitrificimonas caeni (Prokaryotes > Bacteria > other Gammaproteobacteria > Denitrificimonas)
Projected from a reference pathway through KEGG orthologs, so not all of it need apply to this organism.

Reaction sequence 1:
1) UDP => dUDP. dUDP + Thioredoxin disulfide + H2O <=> Thioredoxin + UDP (R02018, EC 1.17.4.1). Catalysed by ribonucleoside-diphosphate reductase alpha chain: nrdA (O6P33_09370); ribonucleoside-diphosphate reductase beta chain: nrdB (O6P33_09375).
2) dUDP <=> dUTP. ATP + dUDP <=> ADP + dUTP (R02331, EC 2.7.4.6). Catalysed by nucleoside-diphosphate kinase: ndk (O6P33_06445).
3) dUTP => dUMP. dUTP + H2O <=> dUMP + Diphosphate (R02100, EC 3.6.1.23). Catalysed by dUTP diphosphatase: dut (O6P33_01095).
4) dUMP => dTMP. dUMP + 5,10-Methylenetetrahydrofolate <=> Dihydrofolate + dTMP (R02101, EC 2.1.1.45). Catalysed by thymidylate synthase: O6P33_03120.
5) dTMP => dTDP. ATP + dTMP <=> ADP + dTDP (R02094, EC 2.7.4.9). Catalysed by dTMP kinase: tmk (O6P33_05070).
6) dTDP <=> dTTP. ATP + dTDP <=> ADP + dTTP (R02093, EC 2.7.4.6). Catalysed by nucleoside-diphosphate kinase: ndk.

Reaction sequence 2:
1) UMP <=> UDP. ATP + UMP <=> ADP + UDP (R00158, EC 2.7.4.22). Catalysed by uridylate kinase: pyrH (O6P33_11575).
2) UDP <=> UTP. ATP + UDP <=> ADP + UTP (R00156, EC 2.7.4.6). Catalysed by nucleoside-diphosphate kinase: ndk.
3) UTP => CTP. ATP + UTP + Ammonia <=> ADP + Orthophosphate + CTP (R00571, EC 6.3.4.2). Catalysed by CTP synthase: O6P33_07075. Alternatively: ATP + UTP + L-Glutamine + H2O <=> ADP + Orthophosphate + CTP + L-Glutamate (R00573, EC 6.3.4.2). Catalysed by CTP synthase: O6P33_07075.
4) CTP <=> CDP. ATP + CDP <=> ADP + CTP (R00570, EC 2.7.4.6). Catalysed by nucleoside-diphosphate kinase: ndk.

Reaction sequence 3:
1) ADP => dADP. dADP + Thioredoxin disulfide + H2O <=> Thioredoxin + ADP (R02017, EC 1.17.4.1). Catalysed by ribonucleoside-diphosphate reductase alpha chain: nrdA; ribonucleoside-diphosphate reductase beta chain: nrdB.
2) dADP => dATP. ATP + dADP <=> ADP + dATP (R01137, EC 2.7.4.6). Catalysed by nucleoside-diphosphate kinase: ndk.
3) New starting compound: GDP => dGDP. dGDP + Thioredoxin disulfide + H2O <=> GDP + Thioredoxin (R02019, EC 1.17.4.1). Catalysed by ribonucleoside-diphosphate reductase alpha chain: nrdA; ribonucleoside-diphosphate reductase beta chain: nrdB.
4) dGDP => dGTP. ATP + dGDP <=> ADP + dGTP (R01857, EC 2.7.4.6). Catalysed by nucleoside-diphosphate kinase: ndk.
5) New starting compound: CDP => dCDP. dCDP + Thioredoxin disulfide + H2O <=> Thioredoxin + CDP (R02024, EC 1.17.4.1). Catalysed by ribonucleoside-diphosphate reductase alpha chain: nrdA; ribonucleoside-diphosphate reductase beta chain: nrdB.
6) dCDP <=> dCTP. ATP + dCDP <=> ADP + dCTP (R02326, EC 2.7.4.6). Catalysed by nucleoside-diphosphate kinase: ndk.
7) New starting compound: UDP => dUDP. Reaction R02018 (nrdA, nrdB), as in step 1 of reaction sequence 1.
8) dUDP <=> dUTP. Reaction R02331 (ndk), as in step 2 of reaction sequence 1.

Reaction sequence 4:
1) L-Glutamine => Carbamoyl phosphate. 2 ATP + L-Glutamine + HCO3- + H2O <=> 2 ADP + Orthophosphate + L-Glutamate + Carbamoyl phosphate (R00575, EC 6.3.5.5). Catalysed by carbamoyl-phosphate synthase large subunit: carB (O6P33_12460); carbamoyl-phosphate synthase small subunit: carA (O6P33_12470).
2) Carbamoyl phosphate => N-Carbamoyl-L-aspartate. Carbamoyl phosphate + L-Aspartate <=> Orthophosphate + N-Carbamoyl-L-aspartate (R01397, EC 2.1.3.2). Catalysed by aspartate carbamoyltransferase catalytic subunit: O6P33_01370.
3) N-Carbamoyl-L-aspartate <=> (S)-Dihydroorotate. (S)-Dihydroorotate + H2O <=> N-Carbamoyl-L-aspartate (R01993, EC 3.5.2.3). Catalysed by dihydroorotase: pyrC (O6P33_09985), O6P33_01375.
4) (S)-Dihydroorotate <=> Orotate. (S)-Dihydroorotate + Fumarate <=> Orotate + Succinate (R01867, EC 1.3.98.1). Catalysed by dihydroorotate dehydrogenase (fumarate): O6P33_10105. Alternatively: (S)-Dihydroorotate + Quinone <=> Orotate + Hydroquinone (R01868, EC 1.3.5.2). Catalysed by dihydroorotate dehydrogenase: O6P33_08725.
5) Orotate + 5-Phospho-alpha-D-ribose 1-diphosphate <=> Orotidine 5'-phosphate. Orotidine 5'-phosphate + Diphosphate <=> Orotate + 5-Phospho-alpha-D-ribose 1-diphosphate (R01870, EC 2.4.2.10). Catalysed by orotate phosphoribosyltransferase: pyrE (O6P33_01120).
6) Orotidine 5'-phosphate => UMP. Orotidine 5'-phosphate <=> UMP + CO2 (R00965, EC 4.1.1.23). Catalysed by orotidine-5'-phosphate decarboxylase: pyrF (O6P33_09820).

Further reactions:
  Uracil => UMP. UMP + Diphosphate <=> Uracil + 5-Phospho-alpha-D-ribose 1-diphosphate (R00966, EC 2.4.2.9). Catalysed by uracil phosphoribosyltransferase: upp (O6P33_12875); pyrimidine operon attenuation protein / uracil phosphoribosyltransferase: pyrR (O6P33_01365).
  UMP => Uridine. UMP + H2O <=> Uridine + Orthophosphate (R00963, EC 3.1.3.5). Catalysed by 5'-nucleotidase: O6P33_08535; 5'/3'-nucleotidase: surE (O6P33_07130).
  dUMP => dUDP. ATP + dUMP <=> ADP + dUDP (R02098, EC 2.7.4.9). Catalysed by dTMP kinase: tmk.
  dUMP => Deoxyuridine. dUMP + H2O <=> Deoxyuridine + Orthophosphate (R02102, EC 3.1.3.5). Catalysed by 5'-nucleotidase: O6P33_08535; 5'/3'-nucleotidase: surE.
  dTMP => Thymidine. dTMP + H2O <=> Thymidine + Orthophosphate (R01569, EC 3.1.3.5). Catalysed by 5'-nucleotidase: O6P33_08535; 5'/3'-nucleotidase: surE.
  dTTP => dTMP. dTTP + H2O <=> dTMP + Diphosphate (R11323, EC 3.6.1.9, 3.6.1.-). Catalysed by nucleoside triphosphate diphosphatase: mazG (O6P33_06935); nucleoside triphosphate pyrophosphatase: O6P33_07715.
  UTP => UMP. UTP + H2O <=> UMP + Diphosphate (R00662, EC 3.6.1.9, 3.6.1.-). Catalysed by nucleoside triphosphate diphosphatase: mazG; nucleoside triphosphate pyrophosphatase: O6P33_07715; UTP pyrophosphatase: O6P33_02900.
  UTP => dUTP. UTP + Formate <=> dUTP + CO2 + H2O (R11635, EC 1.1.98.6). Catalysed by ribonucleoside-triphosphate reductase (formate): O6P33_10645.
  CTP => CMP. CTP + H2O <=> CMP + Diphosphate (R00515, EC 3.6.1.9, 3.6.1.-). Catalysed by nucleoside triphosphate diphosphatase: mazG; nucleoside triphosphate pyrophosphatase: O6P33_07715.
  CMP => Cytidine. CMP + H2O <=> Cytidine + Orthophosphate (R00511, EC 3.1.3.5). Catalysed by 5'-nucleotidase: O6P33_08535; 5'/3'-nucleotidase: surE.
  CMP <=> CDP. ATP + CMP <=> ADP + CDP (R00512, EC 2.7.4.25). Catalysed by CMP/dCMP kinase: cmk (O6P33_08650).
  dCMP => Deoxycytidine. dCMP + H2O <=> Deoxycytidine + Orthophosphate (R01664, EC 3.1.3.5). Catalysed by 5'-nucleotidase: O6P33_08535; 5'/3'-nucleotidase: surE.
  dCMP <=> dCDP. ATP + dCMP <=> ADP + dCDP (R01665, EC 2.7.4.25). Catalysed by CMP/dCMP kinase: cmk.
  2'-Deoxy-5-hydroxymethylcytidine-5'-diphosphate => 2'-Deoxy-5-hydroxymethylcytidine-5'-triphosphate. 2'-Deoxy-5-hydroxymethylcytidine-5'-diphosphate + ATP <=> 2'-Deoxy-5-hydroxymethylcytidine-5'-triphosphate + ADP (R00139, EC 2.7.4.6). Catalysed by nucleoside-diphosphate kinase: ndk.
  dCTP => dUTP. dCTP + H2O <=> dUTP + Ammonia (R02325, EC 3.5.4.13). Catalysed by dCTP deaminase: dcd (O6P33_05505).
  CTP => dCTP. CTP + Formate <=> dCTP + CO2 + H2O (R11636, EC 1.1.98.6). Catalysed by ribonucleoside-triphosphate reductase (formate): O6P33_10645.
  3'-UMP => Uridine. 3'-UMP + H2O <=> Uridine + Orthophosphate (R01877, EC 3.1.3.6). Catalysed by 5'/3'-nucleotidase: surE.
  3'-CMP => Cytidine. 3'-CMP + H2O <=> Cytidine + Orthophosphate (R02370, EC 3.1.3.6). Catalysed by 5'/3'-nucleotidase: surE.

The pathway described above: Pyrimidine metabolism - Denitrificimonas caeni
KEGG pathway dce00240
Class: Metabolism > Nucleotide metabolism

Modules complete in this genome:
  Pyrimidine ribonucleotide biosynthesis, UMP => UDP/UTP,CDP/CTP (M00052)
  Deoxyribonucleotide biosynthesis, ADP/GDP/CDP/UDP => dATP/dGTP/dCTP/dUTP (M00053)
  Pyrimidine deoxyribonucleotide biosynthesis, UDP => dTTP (M00938)
